# Aminoacyl-tRNA biosynthesis - Bradyrhizobium cosmicum
KEGG pathway brs00970
Organism: Bradyrhizobium cosmicum (Prokaryotes > Bacteria > Alphaproteobacteria > Bradyrhizobium)
Genes are placed on KEGG's reference pathway by orthology. The organism may not use every step.
Class: Genetic Information Processing > Translation

[Reactions]
- L-Tyrosine => L-Tyrosyl-tRNA(Tyr). ATP + L-Tyrosine + tRNA(Tyr) <=> AMP + Diphosphate + L-Tyrosyl-tRNA(Tyr) (R02918, EC 6.1.1.1). Catalysed by tyrosyl-tRNA synthetase: tyrS (S23_39530).
- L-Alanine => L-Alanyl-tRNA. ATP + L-Alanine + tRNA(Ala) <=> AMP + Diphosphate + L-Alanyl-tRNA (R03038, EC 6.1.1.7). Catalysed by alanyl-tRNA synthetase: alaS (S23_24950).
- L-Arginine => L-Arginyl-tRNA(Arg). ATP + L-Arginine + tRNA(Arg) <=> AMP + Diphosphate + L-Arginyl-tRNA(Arg) (R03646, EC 6.1.1.19). Catalysed by arginyl-tRNA synthetase: S23_34090.
- L-Asparaginyl-tRNA(Asn) => L-Aspartyl-tRNA(Asn). L-Asparaginyl-tRNA(Asn) + L-Glutamate + Orthophosphate + ADP <=> L-Aspartyl-tRNA(Asn) + L-Glutamine + ATP + H2O (R04212, EC 6.3.5.6). Catalysed by aspartyl-tRNA(Asn)/glutamyl-tRNA(Gln) amidotransferase subunit A: S23_45750, S23_50520, gatA (S23_08690), gatA (S23_26460), S23_47240, gatA (S23_14890), gatA (S23_31310), S23_47700, S23_52570; aspartyl-tRNA(Asn)/glutamyl-tRNA(Gln) amidotransferase subunit B: gatB (S23_31330); aspartyl-tRNA(Asn)/glutamyl-tRNA(Gln) amidotransferase subunit C: gatC (S23_31290).
- L-Cysteine => L-Cysteinyl-tRNA(Cys). ATP + L-Cysteine + tRNA(Cys) <=> AMP + Diphosphate + L-Cysteinyl-tRNA(Cys) (R03650, EC 6.1.1.16). Catalysed by cysteinyl-tRNA synthetase: cysS (S23_44580).
- L-Glutamine => Glutaminyl-tRNA. ATP + L-Glutamine + tRNA(Gln) <=> AMP + Diphosphate + Glutaminyl-tRNA (R03652, EC 6.1.1.18). Catalysed by glutaminyl-tRNA synthetase: glnS (S23_33440).
- Glutaminyl-tRNA => L-Glutamyl-tRNA(Gln). Glutaminyl-tRNA + L-Glutamate + Orthophosphate + ADP <=> L-Glutamyl-tRNA(Gln) + L-Glutamine + ATP + H2O (R03905, EC 6.3.5.7). Catalysed by aspartyl-tRNA(Asn)/glutamyl-tRNA(Gln) amidotransferase subunit A: S23_45750, S23_50520, gatA, S23_47240, S23_47700, S23_52570; aspartyl-tRNA(Asn)/glutamyl-tRNA(Gln) amidotransferase subunit B: gatB; aspartyl-tRNA(Asn)/glutamyl-tRNA(Gln) amidotransferase subunit C: gatC.
- Glycine => Glycyl-tRNA(Gly). ATP + Glycine + tRNA(Gly) <=> AMP + Diphosphate + Glycyl-tRNA(Gly) (R03654, EC 6.1.1.14). Catalysed by glycyl-tRNA synthetase alpha chain: glyQ (S23_54490); glycyl-tRNA synthetase beta chain: glyS (S23_54480).
- L-Histidine => L-Histidyl-tRNA(His). ATP + L-Histidine + tRNA(His) <=> AMP + Diphosphate + L-Histidyl-tRNA(His) (R03655, EC 6.1.1.21). Catalysed by histidyl-tRNA synthetase: hisS (S23_60880).
- L-Isoleucine => L-Isoleucyl-tRNA(Ile). ATP + L-Isoleucine + tRNA(Ile) <=> AMP + Diphosphate + L-Isoleucyl-tRNA(Ile) (R03656, EC 6.1.1.5). Catalysed by isoleucyl-tRNA synthetase: ileS (S23_61140).
- L-Leucine => L-Leucyl-tRNA. ATP + L-Leucine + tRNA(Leu) <=> AMP + Diphosphate + L-Leucyl-tRNA (R03657, EC 6.1.1.4). Catalysed by leucyl-tRNA synthetase: leuS (S23_02110).
- L-Lysine => L-Lysyl-tRNA. ATP + L-Lysine + tRNA(Lys) <=> AMP + Diphosphate + L-Lysyl-tRNA (R03658, EC 6.1.1.6). Catalysed by lysyl-tRNA synthetase, class I: lysS (S23_66860).
- L-Methionine => L-Methionyl-tRNA. ATP + L-Methionine + tRNA(Met) <=> AMP + Diphosphate + L-Methionyl-tRNA (R03659, EC 6.1.1.10). Catalysed by methionyl-tRNA synthetase: metG (S23_36140).
- L-Methionyl-tRNA + 10-Formyltetrahydrofolate <=> Tetrahydrofolate + N-Formylmethionyl-tRNA (R03940, EC 2.1.2.9). Catalysed by methionyl-tRNA formyltransferase: S23_34810, fmt (S23_66380).
- L-Phenylalanine => L-Phenylalanyl-tRNA(Phe). ATP + L-Phenylalanine + tRNA(Phe) <=> AMP + Diphosphate + L-Phenylalanyl-tRNA(Phe) (R03660, EC 6.1.1.20). Catalysed by phenylalanyl-tRNA synthetase alpha chain: pheS (S23_01360); phenylalanyl-tRNA synthetase beta chain: pheT (S23_01370).
- L-Proline => L-Prolyl-tRNA(Pro). ATP + L-Proline + tRNA(Pro) <=> AMP + Diphosphate + L-Prolyl-tRNA(Pro) (R03661, EC 6.1.1.15). Catalysed by prolyl-tRNA synthetase: proS (S23_33070).
- L-Serine => L-Seryl-tRNA(Ser). ATP + L-Serine + tRNA(Ser) <=> AMP + Diphosphate + L-Seryl-tRNA(Ser) (R03662, EC 6.1.1.11). Catalysed by seryl-tRNA synthetase: serS (S23_34170).
- L-Threonine => L-Threonyl-tRNA(Thr). ATP + L-Threonine + tRNA(Thr) <=> AMP + Diphosphate + L-Threonyl-tRNA(Thr) (R03663, EC 6.1.1.3). Catalysed by threonyl-tRNA synthetase: thrS (S23_27150).
- L-Tryptophan => L-Tryptophanyl-tRNA(Trp). ATP + L-Tryptophan + tRNA(Trp) <=> AMP + Diphosphate + L-Tryptophanyl-tRNA(Trp) (R03664, EC 6.1.1.2). Catalysed by tryptophanyl-tRNA synthetase: trpS (S23_00260).
- L-Valine => L-Valyl-tRNA(Val). ATP + L-Valine + tRNA(Val) <=> AMP + Diphosphate + L-Valyl-tRNA(Val) (R03665, EC 6.1.1.9). Catalysed by valyl-tRNA synthetase: valS (S23_37070).
- L-Aspartate => L-Aspartyl-tRNA(Asp). tRNA(Asp) + L-Aspartate + ATP <=> L-Aspartyl-tRNA(Asp) + Diphosphate + AMP (R05577, EC 6.1.1.12). Catalysed by aspartyl-tRNA synthetase: aspS (S23_41190).
- L-Glutamate => L-Glutamyl-tRNA(Glu). tRNA(Glu) + L-Glutamate + ATP <=> L-Glutamyl-tRNA(Glu) + Diphosphate + AMP (R05578, EC 6.1.1.17). Catalysed by glutamyl-tRNA synthetase: gltX (S23_33430).
- L-Serine => L-Seryl-tRNA(Sec). ATP + L-Serine + tRNA(Sec) <=> AMP + Diphosphate + L-Seryl-tRNA(Sec) (R08218, EC 6.1.1.11). Catalysed by seryl-tRNA synthetase: serS.

[Other genes on the map]
- S23_63830: tRNA-Ala [K14218]
- S23_00970: tRNA-Ala [K14218]
- S23_02810: tRNA-Ala [K14218]
- S23_06750: tRNA-Arg [K14219]
- S23_29550: tRNA-Arg [K14219]
- S23_66240: tRNA-Arg [K14219]
- S23_37460: tRNA-Arg [K14219]
- S23_69250: tRNA-Arg [K14219]
- S23_37130: tRNA-Asn [K14220]
- S23_32560: tRNA-Asp [K14221]
- S23_53140: tRNA-Gln [K14223]
- S23_43470: tRNA-Gln [K14223]
- S23_59330: tRNA-Glu [K14224]
- S23_38130: tRNA-Glu [K14224]
- S23_67040: tRNA-Gly [K14225]
- S23_02410: tRNA-Gly [K14225]
- S23_28300: tRNA-Gly [K14225]
- S23_60020: tRNA-His [K14226]
- S23_63840: tRNA-Ile [K14227]
- S23_01200: tRNA-Leu [K14228]
- S23_30300: tRNA-Leu [K14228]
- S23_64490: tRNA-Leu [K14228]
- S23_26620: tRNA-Leu [K14228]
- S23_32380: tRNA-Leu [K14228]
- S23_18960: tRNA-Lys [K14229]
- S23_34980: tRNA-Lys [K14229]
- S23_57330: tRNA-Met [K14230]
- S23_13130: tRNA-Met [K14230]
- S23_09020: tRNA-Met [K14230]
- S23_65310: tRNA-Phe [K14231]
- S23_31930: tRNA-Pro [K14232]
- S23_37830: tRNA-Pro [K14232]
- S23_54130: tRNA-Pro [K14232]
- S23_05100: tRNA-Ser [K14233]
- S23_31360: tRNA-Ser [K14233]
- S23_04280: tRNA-Ser [K14233]
- S23_35740: tRNA-Ser [K14233]
- S23_28160: tRNA-Thr [K14234]
- S23_02670: tRNA-Thr [K14234]
- S23_65460: tRNA-Thr [K14234]
- S23_28620: tRNA-Trp [K14235]
- S23_28210: tRNA-Tyr [K14236]
- S23_32450: tRNA-Val [K14237]
- S23_58380: tRNA-Val [K14237]
- S23_62940: tRNA-Val [K14237]
